EMBL GEMs Pelobacter seleniigenes DSM 18267: genome-scale metabolic model of Pelobacter seleniigenes DSM 18267
Built automatically with CarveMe from the RefSeq genome (Machado et al. 2018, PMID 30192979).

The model has 1649 reactions, 1186 metabolites and 972 genes. Metabolites by compartment: cytosol 850, periplasm 197, extracellular space 139.
The model file names no subsystems; reactions are grouped by the subsystem or pathway that their identifiers have in BiGG, VMH, KEGG or MetaCyc, so a group may be only a fragment of its pathway.

Subsystems (reactions, genes):
- Glycerophospholipid metabolism: 160, 23
- Exchange and demand reactions: 144, 0
- Transport, Inner Membrane: 134, 76
- Cofactor and Prosthetic Group Biosynthesis: 124, 121
- Cell Envelope Biosynthesis: 120, 44
- Alternate Carbon Metabolism: 93, 99
- Nucleotide Salvage Pathway: 74, 51
- Transport, Outer Membrane Porin: 71, 3
- Transport: 59, 72
- Membrane Lipid Metabolism: 51, 28
- Lipopolysaccharide Biosynthesis / Recycling: 44, 26
- Inorganic Ion Transport and Metabolism: 40, 34
- Arginine and proline metabolism: 29, 30
- Murein Recycling: 27, 19
- Transport, extracellular: 27, 18
- Purine and Pyrimidine Biosynthesis: 23, 28
- Glycolysis / Gluconeogenesis: 22, 38
- Tyrosine, Tryptophan, and Phenylalanine Metabolism: 21, 35
- Reactions with no subsystem: 20, 13
- Transport, Outer Membrane: 17, 6
- Valine, leucine, and isoleucine metabolism: 15, 25
- Oxidative Phosphorylation: 15, 45
- Pyruvate metabolism: 13, 18
- Vitamins and Cofactor Biosynthesis: 13, 12
- Methionine Metabolism: 13, 16
- Threonine and Lysine Metabolism: 12, 19
- Histidine metabolism: 12, 13
- Amino Acid Metabolism: 11, 10
- Citric Acid Cycle: 11, 19
- Energy Metabolism: 11, 25
- Nitrogen metabolism: 10, 19
- Folate Metabolism: 10, 12
- Glycine and Serine Metabolism: 10, 14
- Pentose phosphate pathway: 10, 9
- Membrane Metabolism: 10, 1
- Cysteine Metabolism: 9, 15
- Murein Biosynthesis: 9, 6
- Central Metabolism: 8, 16
- Alanine and Aspartate Metabolism: 7, 16
- Amino acids and related molecules: 7, 4
- Carbohydrates and related molecules: 7, 4
- Lysine metabolism: 6, 3
- Anaplerotic Reactions: 6, 7
- Lipids: 5, 1
- Methylglyoxal Metabolism: 5, 8
- Glutamate metabolism: 5, 5
- Nucleotide Metabolism: 4, 5
- Glycine, serine and threonine metabolism: 4, 7
- Pyrimidine metabolism: 4, 3
- Valine, leucine and isoleucine degradation: 4, 2
- Fatty Acid Degradation: 3, 3
- Lysine biosynthesis: 3, 2
- Aromatic Compound degradation: 3, 1
- Fatty acid activation: 3, 2
- Fatty Acid Metabolism: 3, 0
- TCA cycle: 3, 2
- Glyoxylate Metabolism: 3, 5
- Nucleotides and nucleic acids: 2, 0
- Redox Metabolism: 2, 2
- Tryptophan metabolism: 2, 8
- Butanoate metabolism: 2, 2
- Other Amino Acid Metabolism: 2, 2
- Putative Transporters: 2, 1
- Glyoxylate and dicarboxylate metabolism: 2, 1
- Nitrite metabolism: 2, 2
- NAD Metabolism: 2, 2
- Biomass and maintenance functions: 2, 3
- Gluconeogenesis: 2, 2
- Respiration: 2, 2
- Sulfur metabolism: 2, 0
- Glycine, serine, alanine, and threonine metabolism: 2, 2
- Aminosugars metabolism: 1, 0
- Nucleotides: 1, 1
- Coenzymes and prosthetic groups: 1, 0
- IMP Biosynthesis: 1, 1
- Stickland Reaction: 1, 1
- Glycerolipid metabolism: 1, 2
- Phenylalanine, tyrosine and tryptophan biosynthesis: 1, 2
- Cellulose Metabolism: 1, 1
- Pyrimidine catabolism: 1, 1
- Fatty acid synthesis: 1, 0
- Wood Ljungadhl Pathway: 1, 2
- Photosynthesis: 1, 0
- One carbon pool by folate: 1, 1
- Calvin cycle/Pentose phosphate pathway: 1, 1
- Tyrosine metabolism: 1, 2
- Channel-type facilitator: 1, 4
- Anaplerotic Pathway: 1, 3
- Respiratory chain: 1, 1
- Starch and sucrose metabolism: 1, 1
- Inositol phosphate metabolism: 1, 1
- Other: 1, 0
- Nitrate Reduction Pathway: 1, 0
- Glutathione metabolism: 1, 1
- Propanoate metabolism: 1, 3
- Vitamin B6 metabolism: 1, 2
- Pyridoxine Metabolism: 1, 1
- Fructose and mannose metabolism: 1, 1
- Secondary transporters: 1, 0
- Glycogen and sucrose metabolism: 1, 1
- Oxidoreduction of electron transfer metabolites: 1, 1
- SUCC transport: 1, 1
- Cofactor and Prosthetic Group Metabolism: 1, 3
- ATP-driven transport: 1, 9
- Thiamine metabolism: 1, 0

Biomass reaction Biomass reaction: 0.000215957 10-Formyltetrahydrofolate + 0.497466 L-Alanine + 0.000215957 S-Adenosyl-L-methionine + 0.286451 L-Arginine + 0.233442 L-Asparagine + 0.233442 L-Aspartate + 52.4155 ATP + 0.00504062 Calcium + 0.00504062 Chloride + 0.000557809 Coenzyme A + 9.68419e-05 Co2+ + 0.129292 CTP + 0.000686609 Cu2+ + 0.0886878 L-Cysteine + 0.0253397 DATP + 0.0261638 DCTP + 0.0261638 DGTP + 0.0253397 DTTP + 0.000215957 Flavin adenine dinucleotide oxidized + 0.00650293 Fe2+ + 0.00756142 Fe3+ + 0.254849 L-Glutamine + 0.254849 L-Glutamate + 0.59329 Glycine + 0.208303 GTP + 47.0666 H2O + 0.0917461 L-Histidine + 0.281354 L-Isoleucine + 0.189029 Potassium + 0.436303 L-Leucine + 0.332324 L-Lysine + 0.148832 L-Methionine + 0.00840103 Magnesium + 0.000215957 5,10-Methylenetetrahydrofolate + 0.000669178 Mn2+ + 9.68419e-05 Menaquinol 8 + 0.00177318 Nicotinamide adenine dinucleotide + 0.000432883 Nicotinamide adenine dinucleotide phosphate + 0.179414 L-Phenylalanine + 0.214074 L-Proline + 0.000215957 Pyridoxal 5'-phosphate + 0.000215957 Riboflavin + 0.208977 L-Serine + 0.004201 Sulfate + 0.000215957 5,6,7,8-Tetrahydrofolate + 0.000215957 Thiamine diphosphate + 0.245675 L-Threonine + 0.0550478 L-Tryptophan + 0.133541 L-Tyrosine + 0.0968419 Undecaprenyl-diphospho-N-acetylmuramoyl-(N-acetylglucosamine)-L-ala-D-glu-meso-2,6-diaminopimeloyl-D-ala-D-ala + 0.139553 UTP + 0.409798 L-Valine + 0.000330231 Zinc => 52.2462 ADP + 52.2462 H+ + 52.242 Phosphate + 0.749462 Diphosphate